# Pantothenate and CoA biosynthesis - Rhopilema esculentum
KEGG pathway res00770
Organism: Rhopilema esculentum (Eukaryotes > Animals > other Eumetazoa > Cnidarians)
Projected from a reference pathway through KEGG orthologs, so not all of it need apply to this organism.
Only part of this genome's gene assignments is listed here.
Class: Metabolism > Metabolism of cofactors and vitamins

Pyrimidine degradation, uracil => beta-alanine, thymine => 3-aminoisobutanoate (module M00046, complete in this genome)
Step 1: Uracil <=> 5,6-Dihydrouracil. 5,6-Dihydrouracil + NADP+ <=> Uracil + NADPH + H+ (R00978, EC 1.3.1.2). Catalysed by dihydropyrimidine dehydrogenase (NADP+): 135694993.
Step 2: 5,6-Dihydrouracil => 3-Ureidopropionate. 5,6-Dihydrouracil + H2O <=> 3-Ureidopropionate (R02269, EC 3.5.2.2). Catalysed by dihydropyrimidinase: 135681072.
Step 3: 3-Ureidopropionate => beta-Alanine. 3-Ureidopropionate + H2O <=> beta-Alanine + CO2 + Ammonia (R00905, EC 3.5.1.6). Catalysed by beta-ureidopropionase: 135683148.
Step 4: New starting compound: Thymine => (R)-5,6-Dihydrothymine. (R)-5,6-Dihydrothymine + NADP+ <=> Thymine + NADPH + H+ (R01415, EC 1.3.1.2). Catalysed by dihydropyrimidine dehydrogenase (NADP+): 135694993.
Step 5: (R)-5,6-Dihydrothymine => (R)-3-Ureidoisobutyrate. (R)-5,6-Dihydrothymine + H2O <=> (R)-3-Ureidoisobutyrate (R03055, EC 3.5.2.2). Catalysed by dihydropyrimidinase: 135681072.
Step 6: (R)-3-Ureidoisobutyrate => (R)-3-Amino-2-methylpropanoate. (R)-3-Ureidoisobutyrate + H2O <=> (R)-3-Amino-2-methylpropanoate + CO2 + Ammonia (R04666, EC 3.5.1.6). Catalysed by beta-ureidopropionase: 135683148.

Further reactions
  (R)-4'-Phosphopantothenoyl-L-cysteine => Pantetheine 4'-phosphate. (R)-4'-Phosphopantothenoyl-L-cysteine <=> Pantetheine 4'-phosphate + CO2 (R03269, EC 4.1.1.36). Catalysed by phosphopantothenoylcysteine decarboxylase: 135688027.
  Pantetheine 4'-phosphate <=> Dephospho-CoA. ATP + Pantetheine 4'-phosphate <=> Diphosphate + Dephospho-CoA (R03035, EC 2.7.7.3). Catalysed by phosphopantetheine adenylyltransferase / dephospho-CoA kinase: 135689980.
  L-Valine <=> 3-Methyl-2-oxobutanoic acid. L-Valine + 2-Oxoglutarate <=> 3-Methyl-2-oxobutanoic acid + L-Glutamate (R01214, EC 2.6.1.42). Catalysed by branched-chain amino acid aminotransferase: 135695365, 135695416.
  L-Aspartate => beta-Alanine. L-Aspartate <=> beta-Alanine + CO2 (R00489, EC 4.1.1.11). Catalysed by sulfinoalanine decarboxylase / aspartate 1-decarboxylase: 135682319.
  Dephospho-CoA => CoA. ATP + Dephospho-CoA <=> ADP + CoA (R00130, EC 2.7.1.24). Catalysed by phosphopantetheine adenylyltransferase / dephospho-CoA kinase: 135689980.
  3-Aminopropanal => beta-Alanine. 3-Aminopropanal + NAD+ + H2O <=> beta-Alanine + NADH + H+ (R00904, EC 1.2.1.3). Catalysed by aldehyde dehydrogenase (NAD+): 135682462, 135683894, 135683895, 135687782, 135687824.
  Pantetheine 4'-phosphate <=> Dephospho-CoA. Dephospho-CoA + H2O <=> Pantetheine 4'-phosphate + AMP (R03036, EC 3.6.1.9). Catalysed by ectonucleotide pyrophosphatase/phosphodiesterase family member 1/3: 135687033.
  Pyruvate => (S)-2-Acetolactate. (S)-2-Acetolactate + CO2 <=> 2 Pyruvate (R00226, EC 2.2.1.6). Catalysed by acetolactate synthase I/II/III large subunit: 135690265.
  (R)-2,3-Dihydroxy-3-methylbutanoate => 3-Methyl-2-oxobutanoic acid. (R)-2,3-Dihydroxy-3-methylbutanoate <=> 3-Methyl-2-oxobutanoic acid + H2O (R04441, EC 4.2.1.9). Catalysed by dihydroxy-acid dehydratase: 135695360.

Modules complete in this genome
  Pyrimidine degradation, uracil => beta-alanine, thymine => 3-aminoisobutanoate (M00046)
